Organism: Daucus carota
Source: MapMan bin assignment (PLAZA 5.0)

Genes assigned to this bin (1):
- DCAR_025148

MapMan bin: Protein translocation > chloroplast > thylakoid membrane SRP insertion system > SRP receptor protein (cpFtsY)
Identifier: 23.1.7.4
Parent bin: Protein translocation > chloroplast > thylakoid membrane SRP insertion system
